Protein export - Microvirga ossetica
KEGG pathway moc03060
Organism: Microvirga ossetica (Prokaryotes > Bacteria > Alphaproteobacteria > Microvirga)
Projected from a reference pathway through KEGG orthologs, so not all of it need apply to this organism.
Class: Genetic Information Processing > Folding, sorting and degradation

## Genes
  BB934_21015: preprotein translocase subunit SecY [K03076]
  BB934_20835: preprotein translocase subunit SecE [K03073]
  BB934_27285: preprotein translocase subunit SecG [K03075]
  BB934_23505: protein-export membrane protein SecF [K03074]
  BB934_23500: protein-export membrane protein SecD [K12257]
  BB934_23495: preprotein translocase subunit YajC [K03210]
  BB934_17620: membrane protein insertase YidC [K03217]
  BB934_14800: preprotein translocase subunit SecA [K03070; EC 7.4.2.8]
  BB934_12755: protein-export chaperone SecB [K03071]
  BB934_13110: signal recognition particle protein [K03106; EC 3.6.5.4]
  ffs (BB934_17530): signal recognition particle sRNA small type [K01983]
  BB934_13070: signal recognition particle-docking protein FtsY [K03110]
  BB934_23455: preprotein translocase subunit TatA [K03116]
  BB934_23460: twin arginine-targeting protein translocase TatB [K03117]
  BB934_23465: twin arginine-targeting protein translocase TatC [K03118]
  BB934_26860: signal peptidase I [K03100; EC 3.4.21.89]
  BB934_06695: signal peptidase II [K03101; EC 3.4.23.36]
